Organism: Secundilactobacillus mixtipabuli. Proteins placed by automatic annotation (unreviewed entries).

Member: glucuronate isomerase (EC 5.3.1.12). Genes: uxaC (IWT30_02247, A0A1Z5IEQ8)
  D-glucuronate = D-fructuronate [RHEA:13049]
  aldehydo-D-galacturonate = keto-D-tagaturonate [RHEA:27702]
Member: mannonate dehydratase (EC 4.2.1.8). Genes: uxuA (IWT30_02249, A0A1Z5IES3)
  D-mannonate = 2-dehydro-3-deoxy-D-gluconate + H2O [RHEA:20097]

Pathway: pentose and glucuronate interconversion (carbohydrate metabolism) in Secundilactobacillus mixtipabuli.
